Cysteine and methionine metabolism - Bacillus aerophilus
KEGG pathway baer00270
Organism: Bacillus aerophilus (Prokaryotes > Bacteria > Bacilli > Bacillus)
Projected from a reference pathway through KEGG orthologs, so not all of it need apply to this organism.
Class: Metabolism > Amino acid metabolism

Cysteine and methionine are sulfur-containing amino acids. Cysteine is synthesized from serine through different pathways in different organism groups. In bacteria and plants, cysteine is converted from serine (via acetylserine) by transfer of hydrogen sulfide. In animals, methionine-derived homocysteine is used as sulfur source and its condensation product with serine (cystathionine) is converted to cysteine. Cysteine is metabolized to pyruvate in multiple routes. Methionine is an essential amino acid, which animals cannot synthesize. In bacteria and plants, methionine is synthesized from aspartate. S-Adenosylmethionine (SAM), synthesized from methionine and ATP, is a methyl group donor in many important transfer reactions including DNA methylation for regulation of gene expression. SAM may also be used to regenerate methionine in the methionine salvage pathway.

Methionine salvage pathway (module M00034, complete in this genome):
(1) L-Methionine => S-Adenosyl-L-methionine. Orthophosphate + Diphosphate + S-Adenosyl-L-methionine <=> ATP + L-Methionine + H2O (R00177, EC 2.5.1.6). Catalysed by S-adenosylmethionine synthetase: BAE_01955.
(2) S-Adenosyl-L-methionine => S-Adenosylmethioninamine. S-Adenosyl-L-methionine + H+ <=> S-Adenosylmethioninamine + CO2 (R00178, EC 4.1.1.50). Catalysed by S-adenosylmethionine decarboxylase: BAE_01200.
(3) S-Adenosylmethioninamine => 5'-Methylthioadenosine. S-Adenosylmethioninamine + Putrescine <=> 5'-Methylthioadenosine + Spermidine (R01920, EC 2.5.1.16). Catalysed by spermidine synthase: BAE_05810.
(4) 5'-Methylthioadenosine => 5-Methylthio-D-ribose. 5'-Methylthioadenosine + H2O <=> Adenine + 5-Methylthio-D-ribose (R01401, EC 3.2.2.9). Catalysed by adenosylhomocysteine nucleosidase: BAE_00315.
(5) 5-Methylthio-D-ribose => S-Methyl-5-thio-D-ribose 1-phosphate. ATP + 5-Methylthio-D-ribose <=> ADP + S-Methyl-5-thio-D-ribose 1-phosphate (R04143, EC 2.7.1.100). Catalysed by 5-methylthioribose kinase: BAE_14140.
  Alternative to steps 4-5: 5'-Methylthioadenosine => S-Methyl-5-thio-D-ribose 1-phosphate. 5'-Methylthioadenosine + Orthophosphate <=> Adenine + S-Methyl-5-thio-D-ribose 1-phosphate (R01402, EC 2.4.2.28). Catalysed by purine-nucleoside/S-methyl-5'-thioadenosine phosphorylase / adenosine deaminase: BAE_15070.
(6) S-Methyl-5-thio-D-ribose 1-phosphate <=> S-Methyl-5-thio-D-ribulose 1-phosphate (R04420, EC 5.3.1.23). Catalysed by methylthioribose-1-phosphate isomerase: mtnA (BAE_14135).
(7) S-Methyl-5-thio-D-ribulose 1-phosphate => 2,3-Diketo-5-methylthiopentyl-1-phosphate. S-Methyl-5-thio-D-ribulose 1-phosphate <=> 2,3-Diketo-5-methylthiopentyl-1-phosphate + H2O (R07392, EC 4.2.1.109). Catalysed by methylthioribulose-1-phosphate dehydratase: mtnB (BAE_14160).
(8) 2,3-Diketo-5-methylthiopentyl-1-phosphate <=> 2-Hydroxy-3-keto-5-methylthiopentenyl-1-phosphate (R07393, EC 5.3.2.5). Catalysed by 2,3-diketo-5-methylthiopentyl-1-phosphate enolase: mtnW (BAE_14150).
(9) 2-Hydroxy-3-keto-5-methylthiopentenyl-1-phosphate => 1,2-Dihydroxy-5-(methylthio)pent-1-en-3-one. 2-Hydroxy-3-keto-5-methylthiopentenyl-1-phosphate + H2O <=> 1,2-Dihydroxy-5-(methylthio)pent-1-en-3-one + Orthophosphate (R07394, EC 3.1.3.87). Catalysed by 2-hydroxy-3-keto-5-methylthiopentenyl-1-phosphate phosphatase: BAE_14155.
(10) 1,2-Dihydroxy-5-(methylthio)pent-1-en-3-one => 4-Methylthio-2-oxobutanoic acid. 1,2-Dihydroxy-5-(methylthio)pent-1-en-3-one + Oxygen <=> 4-Methylthio-2-oxobutanoic acid + Formate (R07364, EC 1.13.11.54). Catalysed by 1,2-dihydroxy-3-keto-5-methylthiopentene dioxygenase: BAE_14165.
(11) 4-Methylthio-2-oxobutanoic acid <=> L-Methionine. L-Glutamine + 4-Methylthio-2-oxobutanoic acid <=> 2-Oxoglutaramate + L-Methionine (R12507, EC 2.6.1.117). Catalysed by L-glutamine---4-(methylsulfanyl)-2-oxobutanoate aminotransferase: BAE_14145.

Methionine biosynthesis, aspartate => homoserine => methionine (module M00017, complete in this genome):
(1) L-Aspartate => 4-Phospho-L-aspartate. ATP + L-Aspartate <=> ADP + 4-Phospho-L-aspartate (R00480, EC 2.7.2.4). Catalysed by aspartate kinase: BAE_01010, BAE_09710, BAE_15800.
(2) 4-Phospho-L-aspartate => L-Aspartate 4-semialdehyde. L-Aspartate 4-semialdehyde + Orthophosphate + NADP+ <=> 4-Phospho-L-aspartate + NADPH + H+ (R02291, EC 1.2.1.11). Catalysed by aspartate-semialdehyde dehydrogenase: asd (BAE_15795).
(3) L-Aspartate 4-semialdehyde <=> L-Homoserine. L-Homoserine + NAD+ <=> L-Aspartate 4-semialdehyde + NADH + H+ (R01773, EC 1.1.1.3). Catalysed by homoserine dehydrogenase: BAE_03040. Alternatively: L-Homoserine + NADP+ <=> L-Aspartate 4-semialdehyde + NADPH + H+ (R01775, EC 1.1.1.3). Catalysed by homoserine dehydrogenase: BAE_03040.
(4) L-Homoserine <=> O-Succinyl-L-homoserine. Succinyl-CoA + L-Homoserine <=> CoA + O-Succinyl-L-homoserine (R01777, EC 2.3.1.46). Catalysed by homoserine O-succinyltransferase/O-acetyltransferase: BAE_17520.
(5) O-Succinyl-L-homoserine => L-Cystathionine. O-Succinyl-L-homoserine + L-Cysteine <=> L-Cystathionine + Succinate (R03260, EC 2.5.1.48). Catalysed by cystathionine gamma-synthase: BAE_13515.
(6) From the product of step 3: L-Homoserine => O-Phospho-L-homoserine. ATP + L-Homoserine <=> ADP + O-Phospho-L-homoserine (R01771, EC 2.7.1.39). Catalysed by homoserine kinase: BAE_03030.
(7) O-Phospho-L-homoserine => L-Cystathionine. Reaction R13363. No gene is listed for this step.
(8) L-Cystathionine => L-Homocysteine. L-Cystathionine + H2O <=> L-Homocysteine + Ammonia + Pyruvate (R01286, EC 4.4.1.13). Catalysed by cysteine-S-conjugate beta-lyase: BAE_13520; cysteine-S-conjugate beta-lyase: BAE_02690.
(9) L-Homocysteine => L-Methionine. 5-Methyltetrahydrofolate + L-Homocysteine <=> Tetrahydrofolate + L-Methionine (R00946, EC 2.1.1.13). Catalysed by 5-methyltetrahydrofolate--homocysteine methyltransferase: metH (BAE_13040); methionine synthase / methylenetetrahydrofolate reductase (NADH): BAE_13045. Alternatively: 5-Methyltetrahydropteroyltri-L-glutamate + L-Homocysteine <=> Tetrahydropteroyltri-L-glutamate + L-Methionine (R04405, EC 2.1.1.14). Catalysed by 5-methyltetrahydropteroyltriglutamate--homocysteine methyltransferase: metE (BAE_13985).

Cysteine biosynthesis, methionine => cysteine (module M00609, complete in this genome):
(1) L-Methionine => S-Adenosyl-L-methionine. Reaction R00177 (BAE_01955), as in step 1 of module M00034.
(2) S-Adenosyl-L-methionine <=> S-Adenosyl-L-homocysteine (R10404, EC 2.1.1.-). Catalysed by putative AdoMet-dependent methyltransferase: BAE_00320.
(3) S-Adenosyl-L-homocysteine => S-Ribosyl-L-homocysteine. S-Adenosyl-L-homocysteine + H2O <=> S-Ribosyl-L-homocysteine + Adenine (R00194, EC 3.2.2.9). Catalysed by adenosylhomocysteine nucleosidase: BAE_00315.
(4) S-Ribosyl-L-homocysteine => L-Homocysteine. S-Ribosyl-L-homocysteine <=> (S)-4,5-Dihydroxypentane-2,3-dione + L-Homocysteine (R01291, EC 4.4.1.21). Catalysed by S-ribosylhomocysteine lyase: BAE_02055.
(5) L-Homocysteine => L-Cystathionine. O-Acetyl-L-serine + L-Homocysteine <=> L-Cystathionine + Acetate (R10305, EC 2.5.1.134). Catalysed by cystathionine beta-synthase (O-acetyl-L-serine): BAE_00310.
(6) L-Cystathionine <=> L-Cysteine. L-Cystathionine + H2O <=> L-Cysteine + Ammonia + 2-Oxobutanoate (R01001, EC 4.4.1.1). Catalysed by cystathionine gamma-lyase / homocysteine desulfhydrase: BAE_00305.

Cysteine biosynthesis, serine => cysteine (module M00021, complete in this genome):
(1) L-Serine <=> O-Acetyl-L-serine. L-Serine + Acetyl-CoA <=> O-Acetyl-L-serine + CoA (R00586, EC 2.3.1.30). Catalysed by serine O-acetyltransferase: cysE (BAE_08155), BAE_12995.
(2) O-Acetyl-L-serine + Hydrogen sulfide => L-Cysteine. O-Acetyl-L-serine + Hydrogen sulfide <=> L-Cysteine + Acetate (R00897, EC 2.5.1.47). Catalysed by cysteine synthase: cysK (BAE_01730), cysK (BAE_07980).

Further reactions:
  Methanethiol => L-Methionine. O-Acetyl-L-homoserine + Methanethiol <=> L-Methionine + Acetate (R00651, EC 2.5.1.49). Catalysed by O-acetylhomoserine (thiol)-lyase: BAE_12050.
  1,2-Dihydroxy-5-(methylthio)pent-1-en-3-one => 3-(Methylthio)propanoate. 1,2-Dihydroxy-5-(methylthio)pent-1-en-3-one + Oxygen <=> 3-(Methylthio)propanoate + Formate + CO (R07363, EC 1.13.11.53). Catalysed by 1,2-dihydroxy-3-keto-5-methylthiopentene dioxygenase: BAE_14165.
  L-Homocysteine => L-Methionine. S-Methyl-L-methionine + L-Homocysteine <=> 2 L-Methionine (R11063, EC 2.1.1.10). Catalysed by homocysteine S-methyltransferase: BAE_09015.
  L-Homoserine => O-Acetyl-L-homoserine. Acetyl-CoA + L-Homoserine <=> CoA + O-Acetyl-L-homoserine (R01776, EC 2.3.1.31). Catalysed by homoserine O-succinyltransferase/O-acetyltransferase: BAE_17520.
  O-Acetyl-L-homoserine => L-Homocysteine. O-Acetyl-L-homoserine + Hydrogen sulfide <=> L-Homocysteine + Acetate (R01287, EC 2.5.1.49). Catalysed by O-acetylhomoserine (thiol)-lyase: BAE_12050.
  O-Acetyl-L-homoserine => L-Homocysteine. O-Acetyl-L-homoserine + Thiosulfate + Thioredoxin + H+ <=> L-Homocysteine + Sulfite + Thioredoxin disulfide + Acetate (R02026). Catalysed by cystathionine gamma-synthase: BAE_13515; O-acetylhomoserine (thiol)-lyase: BAE_12050.
  O-Acetyl-L-homoserine => L-Cystathionine. O-Acetyl-L-homoserine + L-Cysteine <=> L-Cystathionine + Acetate (R03217, EC 2.5.1.48). Catalysed by cystathionine gamma-synthase: BAE_13515.
  O-Succinyl-L-homoserine => 2-Oxobutanoate. O-Succinyl-L-homoserine + H2O <=> 2-Oxobutanoate + Succinate + Ammonia (R00999, EC 2.5.1.48). Catalysed by cystathionine gamma-synthase: BAE_13515.
  2-Oxobutanoate <=> (S)-2-Aminobutanoate. (S)-2-Aminobutanoate + 2-Oxoglutarate <=> 2-Oxobutanoate + L-Glutamate (R10991, EC 2.6.1.42). Catalysed by branched-chain amino acid aminotransferase: BAE_00860, BAE_06335.
  O-Succinyl-L-homoserine => L-Homocysteine. O-Succinyl-L-homoserine + Hydrogen sulfide <=> L-Homocysteine + Succinate (R01288, EC 2.5.1.48). Catalysed by cystathionine gamma-synthase: BAE_13515.
  L-Cysteine <=> Pyruvate. L-Cysteine + H2O <=> Hydrogen sulfide + Pyruvate + Ammonia (R00782, EC 4.4.1.1, 4.4.1.13). Catalysed by cysteine-S-conjugate beta-lyase: BAE_13520; cysteine-S-conjugate beta-lyase: BAE_02690; cystathionine gamma-lyase / homocysteine desulfhydrase: BAE_00305.
  Mercaptopyruvate => 3-Mercaptolactate. 3-Mercaptolactate + NAD+ <=> Mercaptopyruvate + NADH + H+ (R03104, EC 1.1.1.27). Catalysed by L-lactate dehydrogenase: BAE_09280.
  L-Cystine => Thiocysteine. L-Cystine + H2O <=> Pyruvate + Ammonia + Thiocysteine (R02408, EC 4.4.1.1, 4.4.1.13). Catalysed by cysteine-S-conjugate beta-lyase: BAE_13520; cysteine-S-conjugate beta-lyase: BAE_02690; cystathionine gamma-lyase / homocysteine desulfhydrase: BAE_00305.
  L-Serine => Dehydroalanine. L-Serine <=> Dehydroalanine + H2O (R00590, EC 4.3.1.17). Catalysed by L-serine dehydratase: sdaAB (BAE_15315), sdaAA (BAE_15320).
  O-Phospho-L-serine <=> 3-Phosphonooxypyruvate. O-Phospho-L-serine + 2-Oxoglutarate <=> 3-Phosphonooxypyruvate + L-Glutamate (R04173, EC 2.6.1.52). Catalysed by phosphoserine aminotransferase: BAE_12615.
  3-Phosphonooxypyruvate <=> 3-Phospho-D-glycerate. 3-Phospho-D-glycerate + NAD+ <=> 3-Phosphonooxypyruvate + NADH + H+ (R01513, EC 1.1.1.95). Catalysed by D-3-phosphoglycerate dehydrogenase / 2-oxoglutarate reductase: BAE_18100.
  O-Phospho-L-serine => L-Cysteine. O-Phospho-L-serine + Hydrogen sulfide <=> L-Cysteine + Orthophosphate (R07274, EC 2.5.1.47). Catalysed by cysteine synthase: cysK.
  L-Methionine S-oxide => L-Methionine. L-Methionine + Thioredoxin disulfide + H2O <=> L-Methionine S-oxide + Thioredoxin (R02025, EC 1.8.4.14). Catalysed by L-methionine (R)-S-oxide reductase: BAE_01535.
  (2R)-3-Sulfolactate <=> 3-Sulfopyruvate. (2R)-3-Sulfolactate + NAD+ <=> 3-Sulfopyruvate + NADH + H+ (R07136, EC 1.1.1.37). Catalysed by malate dehydrogenase: mdh (BAE_01240).

Compounds on the reference map, across all species:
S-Adenosyl-L-methionine; S-Adenosyl-L-homocysteine; Pyruvate; L-Alanine; L-Aspartate; Glutathione; Sulfate; L-Serine; L-Methionine; Sulfite; L-Cysteine; 2-Oxobutanoate; L-Homocysteine; 5'-Methylthioadenosine; 3-Phospho-D-glycerate; L-Homoserine; Hydrogen sulfide; Methanethiol; L-Aspartate 4-semialdehyde; L-Cystine; L-Cysteate; 3-Sulfino-L-alanine; D-Cysteine; Mercaptopyruvate; O-Acetyl-L-serine; O-Phospho-L-serine; O-Acetyl-L-homoserine; O-Succinyl-L-homoserine; S-Adenosylmethioninamine; 4-Methylthio-2-oxobutanoic acid; 1-Aminocyclopropane-1-carboxylate; L-Homocystine; Thiocysteine; Dehydroalanine; L-Cystathionine; (S)-2-Aminobutanoate; L-Methionine S-oxide; 4-Phospho-L-aspartate; 5-Methylthio-D-ribose; N-Formylmethionine; 3-Phosphonooxypyruvate; S-Inosyl-L-homocysteine; S-Ribosyl-L-homocysteine; S-Methyl-5-thio-D-ribose 1-phosphate; S-Methyl-5-thio-D-ribulose 1-phosphate; Nicotianamine; Aminoacyl-L-methionine; S-Glutathionyl-L-cysteine; 3-Sulfinylpyruvate; 3-Sulfopyruvate; 3-Mercaptolactate; S-Sulfo-L-cysteine; Ethylene; 3-(Methylthio)propanoate; Sulfur dioxide; 1-Deoxy-D-xylulose 5-phosphate; HSO3-; (S)-3-Sulfolactate; (2R)-3-Sulfolactate; 1,2-Dihydroxy-5-(methylthio)pent-1-en-3-one; 2,3-Diketo-5-methylthiopentyl-1-phosphate; 2-Hydroxy-3-keto-5-methylthiopentenyl-1-phosphate; N-Acyl-L-homoserine lactone; 5'-S-Methyl-5'-thioinosine; gamma-L-Glutamyl-L-2-aminobutyrate; Ophthalmate; S-Methyl-1-thio-D-xylulose 5-phosphate

Modules complete in this genome:
  Cysteine biosynthesis, serine => cysteine (M00021)
  Methionine salvage pathway (M00034)
  Methionine biosynthesis, aspartate => homoserine => methionine (M00017)
  Cysteine biosynthesis, methionine => cysteine (M00609)

Related pathways:
  Glycolysis / Gluconeogenesis; Alanine, aspartate and glutamate metabolism; Glycine, serine and threonine metabolism; Valine, leucine and isoleucine biosynthesis; Taurine and hypotaurine metabolism; Glutathione metabolism; Pyruvate metabolism; Propanoate metabolism; Pantothenate and CoA biosynthesis; Terpenoid backbone biosynthesis; Sulfur metabolism
